Asparagine biosynthesis in Butyrivibrio proteoclasticus B316

Genome GCF_000145035.1 (Clostridia); 2 of 2 orthologous groups present.

- AsnA, Asparagine synthetase A (COG2502; EC 6.3.1.1): BPR_RS10935 (WP_013281547.1, 336 aa)
- AsnB, Asparagine synthetase B (glutamine-hydrolyzing) (COG0367; EC 6.3.5.4): BPR_RS00660 (WP_013279531.1, 533 aa), BPR_RS01870 (WP_013279765.1, 627 aa), BPR_RS02105 (WP_013279812.1, 628 aa), BPR_RS02235 (WP_013279838.1, 617 aa), BPR_RS02245 (WP_013279840.1, 633 aa), BPR_RS03655 (WP_013280111.1, 620 aa), BPR_RS08430 (WP_207636468.1, 614 aa), BPR_RS12035 (WP_013281766.1, 654 aa), BPR_RS12840 (WP_242662169.1, 633 aa), BPR_RS12860 (WP_013281918.1, 647 aa)
